Organism: Lotus japonicus
Source: MapMan bin assignment (MapMan store resource 543)

Genes assigned to this bin (2):
- lotjagi5g1v0175100
- lotjagi2g1v0119800

MapMan bin: Redox homeostasis > ascorbate-based redox regulation > glutathione reductase (GR)
Identifier: 10.5.6
Parent bin: Redox homeostasis > ascorbate-based redox regulation
